Chorismate biosynthesis in Saitoella complicata NRRL Y-17804

Class: Metabolic intermediate biosynthesis. Proteins placed by automatic annotation (unreviewed entries).

Sub-pathway: chorismate from D-erythrose 4-phosphate and phosphoenolpyruvate
Step 1 of 7: 3-deoxy-7-phosphoheptulonate synthase (EC 2.5.1.54). Genes: G7K_5419-t1 (A0A0E9NN98)
  D-erythrose 4-phosphate + phosphoenolpyruvate + H2O = 7-phospho-2-dehydro-3-deoxy-D-arabino-heptonate + phosphate [RHEA:14717]
Step 6 of 7: 3-phosphoshikimate 1-carboxyvinyltransferase (EC 2.5.1.19); 3-dehydroquinate synthase (EC 4.2.3.4); 3-dehydroquinate dehydratase (EC 4.2.1.10); shikimate dehydrogenase (NADP(+)) (EC 1.1.1.25); shikimate kinase (EC 2.7.1.71). Genes: G7K_2805-t1 (A0A0E9NGU7)
  3-phosphoshikimate + phosphoenolpyruvate = 5-O-(1-carboxyvinyl)-3-phosphoshikimate + phosphate [RHEA:21256]
  7-phospho-2-dehydro-3-deoxy-D-arabino-heptonate = 3-dehydroquinate + phosphate [RHEA:21968]
  3-dehydroquinate = 3-dehydroshikimate + H2O [RHEA:21096]
  shikimate + NADP(+) = 3-dehydroshikimate + NADPH + H(+) [RHEA:17737]
  shikimate + ATP = 3-phosphoshikimate + ADP + H(+) [RHEA:13121]
Step 7 of 7: chorismate synthase (EC 4.2.3.5). Genes: G7K_3251-t1 (A0A0E9NH06)
  5-O-(1-carboxyvinyl)-3-phosphoshikimate = chorismate + phosphate [RHEA:21020]
